# Ribosome - Spiroplasma sabaudiense
KEGG pathway ssab03010
Organism: Spiroplasma sabaudiense (Prokaryotes > Bacteria > Mycoplasmatota > Spiroplasma)
Derived from the reference map by orthology, which does not show that the pathway is active here.
Only part of this genome's gene assignments is listed here.
Class: Genetic Information Processing > Translation

[Genes]
- rplA (SSABA_v1c00380): large subunit ribosomal protein L1 [K02863]
- rplJ (SSABA_v1c02140): large subunit ribosomal protein L10 [K02864]
- rplK (SSABA_v1c00370): large subunit ribosomal protein L11 [K02867]
- rplM (SSABA_v1c07240): large subunit ribosomal protein L13 [K02871]
- rplN (SSABA_v1c07470): large subunit ribosomal protein L14 [K02874]
- rplO (SSABA_v1c07390): large subunit ribosomal protein L15 [K02876]
- rplP (SSABA_v1c07500): large subunit ribosomal protein L16 [K02878]
- rplQ (SSABA_v1c07300): large subunit ribosomal protein L17 [K02879]
- rplR (SSABA_v1c07410): large subunit ribosomal protein L18 [K02881]
- rplS (SSABA_v1c02700): large subunit ribosomal protein L19 [K02884]
- rplT (SSABA_v1c07970): large subunit ribosomal protein L20 [K02887]
- rplU (SSABA_v1c02080): large subunit ribosomal protein L21 [K02888]
- rplV (SSABA_v1c07520): large subunit ribosomal protein L22 [K02890]
- rplW (SSABA_v1c07550): large subunit ribosomal protein L23 [K02892]
- rplX (SSABA_v1c07460): large subunit ribosomal protein L24 [K02895]
- rpmA (SSABA_v1c02100): large subunit ribosomal protein L27 [K02899]
- rpmB (SSABA_v1c06560): large subunit ribosomal protein L28 [K02902]
- rplC (SSABA_v1c07570): large subunit ribosomal protein L3 [K02906]
- rpmE (SSABA_v1c08200): large subunit ribosomal protein L31 [K02909]
- rpmF (SSABA_v1c06060): large subunit ribosomal protein L32 [K02911]
- rpmH (SSABA_v1c09380): large subunit ribosomal protein L34 [K02914]
- rpmI (SSABA_v1c07980): large subunit ribosomal protein L35 [K02916]
- rpmJ (SSABA_v1c07340): large subunit ribosomal protein L36 [K02919]
- rplD (SSABA_v1c07560): large subunit ribosomal protein L4 [K02926]
- rplE (SSABA_v1c07450): large subunit ribosomal protein L5 [K02931]
- rplF (SSABA_v1c07420): large subunit ribosomal protein L6 [K02933]
- rplL (SSABA_v1c02150): large subunit ribosomal protein L7/L12 [K02935]
- rplI (SSABA_v1c00250): large subunit ribosomal protein L9 [K02939]
- rpsJ (SSABA_v1c07580): small subunit ribosomal protein S10 [K02946]
- rpsK (SSABA_v1c07320): small subunit ribosomal protein S11 [K02948]
- rpsL (SSABA_v1c01730): small subunit ribosomal protein S12 [K02950]
- rpsM (SSABA_v1c07330): small subunit ribosomal protein S13 [K02952]
- rpsN (SSABA_v1c07440): small subunit ribosomal protein S14 [K02954]
- rpsO (SSABA_v1c05630): small subunit ribosomal protein S15 [K02956]
- rpsP (SSABA_v1c02660): small subunit ribosomal protein S16 [K02959]
- rpsQ (SSABA_v1c07480): small subunit ribosomal protein S17 [K02961]
- rpsR (SSABA_v1c00230): small subunit ribosomal protein S18 [K02963]
- rpsS (SSABA_v1c07530): small subunit ribosomal protein S19 [K02965]
- rpsB (SSABA_v1c02180): small subunit ribosomal protein S2 [K02967]
- rpsU (SSABA_v1c05200): small subunit ribosomal protein S21 [K02970]
- rpsC (SSABA_v1c07510): small subunit ribosomal protein S3 [K02982]
- rpsD (SSABA_v1c06910): small subunit ribosomal protein S4 [K02986]
- rpsE (SSABA_v1c07400): small subunit ribosomal protein S5 [K02988]
- rpsF (SSABA_v1c00210): small subunit ribosomal protein S6 [K02990]
- rpsG (SSABA_v1c01740): small subunit ribosomal protein S7 [K02992]
- rpsH (SSABA_v1c07430): small subunit ribosomal protein S8 [K02994]
- rpsI (SSABA_v1c07230): small subunit ribosomal protein S9 [K02996]
